Organism: Digitaria exilis
Source: MapMan bin assignment (PLAZA 5.0)

Genes assigned to this bin (3):
- Dexi6A01G0009290
- Dexi6B01G0008020
- Dexi9A01G0014290

MapMan bin: Lipid metabolism > lipid degradation > glycerol metabolism > glycerol-3-phosphatase
Identifier: 5.7.4.1
Parent bin: Lipid metabolism > lipid degradation > glycerol metabolism
